A KEGG organism pathway
Organism: Microbulbifer thermotolerans (Prokaryotes > Bacteria > other Gammaproteobacteria > Microbulbifer)
The steps and any description are KEGG's general ones. This genome's genes are matched to them by orthology.

Reactions
* O-1-Alk-1-enyl-2-acyl-sn-glycero-3-phosphoethanolamine => 1-(1-Alkenyl)-sn-glycero-3-phosphoethanolamine. O-1-Alk-1-enyl-2-acyl-sn-glycero-3-phosphoethanolamine + H2O <=> 1-(1-Alkenyl)-sn-glycero-3-phosphoethanolamine + Carboxylate (R07379, EC 3.1.1.4). Catalysed by phospholipase A1/A2: A3224_04585, A3224_04595.
* 1-Radyl-2-acyl-sn-glycero-3-phosphocholine => 1-Organyl-2-lyso-sn-glycero-3-phosphocholine. 1-Radyl-2-acyl-sn-glycero-3-phosphocholine + H2O <=> 1-Organyl-2-lyso-sn-glycero-3-phosphocholine + Carboxylate (R07387, EC 3.1.1.4). Catalysed by phospholipase A1/A2: A3224_04585, A3224_04595.

The pathway described above: Ether lipid metabolism - Microbulbifer thermotolerans
KEGG pathway mthd00565
Class: Metabolism > Lipid metabolism
